5-phospho-alpha-D-ribose 1-diphosphate biosynthesis in Megasphaera geminata F0357

Class: Metabolic intermediate biosynthesis. Proteins placed by automatic annotation (unreviewed entries).

Sub-pathway: 5-phospho-alpha-D-ribose 1-diphosphate from D-ribose 5-phosphate (route I)
Step 1 of 1: ribose-phosphate diphosphokinase (EC 2.7.6.1). Genes: prs (HMPREF0080_01690, G9YJ46)
  D-ribose 5-phosphate + ATP = 5-phospho-alpha-D-ribose 1-diphosphate + AMP + H(+) [RHEA:15609]

Not placed at a step:
Member: phosphopentomutase (EC 5.4.2.7). Genes: deoB (HMPREF0080_00225, G9YF15)
  alpha-D-ribose 1-phosphate = D-ribose 5-phosphate [RHEA:18793]
  2-deoxy-alpha-D-ribose 1-phosphate = 2-deoxy-D-ribose 5-phosphate [RHEA:27658]
